Organism: Dorea longicatena. Proteins placed by automatic annotation (unreviewed entries).

Sub-pathway: iminoaspartate from L-aspartate (oxidase route)
Step 1 of 1: L-aspartate oxidase (EC 1.4.3.16). Genes: DW265_07895 (A0A414SVQ2)
  L-aspartate + O2 = iminosuccinate + H2O2 [RHEA:25876]

Sub-pathway: nicotinate D-ribonucleotide from nicotinate
Step 1 of 1: nicotinate phosphoribosyltransferase (EC 6.3.4.21). Genes: DW265_13250 (A0A414SQV9)
  5-phospho-alpha-D-ribose 1-diphosphate + nicotinate + ATP + H2O = nicotinate beta-D-ribonucleotide + ADP + phosphate + diphosphate [RHEA:36163]

Sub-pathway: quinolinate from iminoaspartate
Step 1 of 1: quinolinate synthase (EC 2.5.1.72). Genes: DW265_09725 (A0A173WHM1)
  iminosuccinate + dihydroxyacetone phosphate = quinolinate + phosphate + 2 H2O + H(+) [RHEA:25888]

Sub-pathway: nicotinate D-ribonucleotide from quinolinate
Step 1 of 1: nicotinate-nucleotide diphosphorylase (carboxylating) (EC 2.4.2.19). Genes: nadC (DW265_07890, A0A414SVI3)
  nicotinate beta-D-ribonucleotide + CO2 + diphosphate = quinolinate + 5-phospho-alpha-D-ribose 1-diphosphate + 2 H(+) [RHEA:12733]

Sub-pathway: deamido-NAD(+) from nicotinate D-ribonucleotide
Step 1 of 1: nicotinate-nucleotide adenylyltransferase (EC 2.7.7.18). Genes: nadD (DW265_00575, A0A414T3H9)
  nicotinate beta-D-ribonucleotide + ATP + H(+) = deamido-NAD(+) + diphosphate [RHEA:22860]

Sub-pathway: NAD(+) from deamido-NAD(+) (L-Gln route)
Step 1 of 1: NAD(+) synthase (glutamine-hydrolyzing) (EC 6.3.5.1). Genes: nadE (DW265_05285, A0A414SYF6)
  deamido-NAD(+) + L-glutamine + ATP + H2O = L-glutamate + AMP + diphosphate + NAD(+) + H(+) [RHEA:24384]

Pathway: NAD(+) biosynthesis (cofactor biosynthesis) in Dorea longicatena.
